RNA biosynthesis > organelle machinery > RNA polymerase activities > plastid-encoded RNA polymerase (PEP) complex > core components
Allium sativum, MapMan bin assignment (PLAZA 5.0)

Identifier: 15.6.1.2.1
Parent bin: RNA biosynthesis > organelle machinery > RNA polymerase activities > plastid-encoded RNA polymerase (PEP) complex
Child terms with annotated genes: RNA biosynthesis > organelle machinery > RNA polymerase activities > plastid-encoded RNA polymerase (PEP) complex > core components > core component RpoA (9); RNA biosynthesis > organelle machinery > RNA polymerase activities > plastid-encoded RNA polymerase (PEP) complex > core components > core component RpoB (4); RNA biosynthesis > organelle machinery > RNA polymerase activities > plastid-encoded RNA polymerase (PEP) complex > core components > core component RpoC1 (8); RNA biosynthesis > organelle machinery > RNA polymerase activities > plastid-encoded RNA polymerase (PEP) complex > core components > core component RpoC2 (2)

RNA biosynthesis > organelle machinery > RNA polymerase activities > plastid-encoded RNA polymerase (PEP) complex > core components > core component RpoA (9):
Asa1G01134, Asa6G04109, Asa2G00665, Asa6G05853, Asa5G02718, Asa2G07475, Asa0G05629, Asa0G01640, Asa0G00123

RNA biosynthesis > organelle machinery > RNA polymerase activities > plastid-encoded RNA polymerase (PEP) complex > core components > core component RpoB (4):
Asa0G03915, Asa0G04578, Asa0G04733, Asa7G06736

RNA biosynthesis > organelle machinery > RNA polymerase activities > plastid-encoded RNA polymerase (PEP) complex > core components > core component RpoC1 (8):
Asa0G00125, Asa0G01067, Asa0G03917, Asa0G04580, Asa0G04691, Asa3G00114, Asa3G05070, Asa6G05956

RNA biosynthesis > organelle machinery > RNA polymerase activities > plastid-encoded RNA polymerase (PEP) complex > core components > core component RpoC2 (2):
- Asa4G06523
- Asa6G02662
